A KEGG organism pathway
Organism: Athene noctua (little owl) (Eukaryotes > Animals > Birds > Strigiformes)
Projected from a reference pathway through KEGG orthologs, so not all of it need apply to this organism.
Only part of this genome's gene assignments is listed here.

[Genes]
  GET3 (141972263): arsenite/tail-anchored protein-transporting ATPase [K01551; EC 7.3.2.7, 7.3.-.-]
  SRP19 (141974027): signal recognition particle subunit SRP19 [K03105]
  SRP72 (141960331): signal recognition particle subunit SRP72 [K03108]
  SRP9 (141956522): signal recognition particle subunit SRP9 [K03109]
  SEC61G (141958178): protein transport protein SEC61 subunit gamma and related proteins [K07342]
  SEC61B (141956921): protein transport protein SEC61 subunit beta [K09481]
  HSPA5 (141968784): endoplasmic reticulum chaperone BiP [K09490; EC 5.6.1.10]
  SEC63 (141956097): translocation protein SEC63 [K09540]
  IMMP1L (141965792): mitochondrial inner membrane protease subunit 1 [K09647; EC 3.4.21.-]
  IMMP2L (141958683): mitochondrial inner membrane protease subunit 2 [K09648; EC 3.4.21.-]
  SEC61A2 (141959430): protein transport protein SEC61 subunit alpha [K10956]
  SEC61A1 (141964167): protein transport protein SEC61 subunit alpha [K10956]
  SEC62 (141963234): translocation protein SEC62 [K12275]
  SPCS3 (141960387): signal peptidase complex subunit 3 [K12948; EC 3.4.-.-]
  SRPRA (141970584): signal recognition particle receptor subunit alpha [K13431]
  SGTA (141971010): small glutamine-rich tetratricopeptide repeat-containing protein alpha [K16365]
  GET4 (141966533): Golgi to ER traffic protein 4 [K23387]

This pathway is Protein export - Athene noctua (little owl).
KEGG pathway anoc03060
Class: Genetic Information Processing > Folding, sorting and degradation
